IMP biosynthesis via de novo pathway in Protaetiibacter larvae

Class: Purine metabolism. Proteins placed by automatic annotation (unreviewed entries).

Sub-pathway: IMP from 5-formamido-1-(5-phospho-D-ribosyl)imidazole-4-carboxamide
Step 1 of 1: IMP cyclohydrolase (EC 3.5.4.10); phosphoribosylaminoimidazolecarboxamide formyltransferase (EC 2.1.2.3). Genes: purH (FLP23_04360, A0A5C1Y6H0)
  IMP + H2O = 5-formamido-1-(5-phospho-D-ribosyl)imidazole-4-carboxamide [RHEA:18445]
  (6R)-10-formyltetrahydrofolate + 5-amino-1-(5-phospho-beta-D-ribosyl)imidazole-4-carboxamide = 5-formamido-1-(5-phospho-D-ribosyl)imidazole-4-carboxamide + (6S)-5,6,7,8-tetrahydrofolate [RHEA:22192]

Sub-pathway: N(1)-(5-phospho-D-ribosyl)glycinamide from 5-phospho-alpha-D-ribose 1-diphosphate
Step 1 of 2: amidophosphoribosyltransferase (EC 2.4.2.14). Genes: purF (FLP23_03425, A0A5C1Y733)
  5-phospho-beta-D-ribosylamine + L-glutamate + diphosphate = 5-phospho-alpha-D-ribose 1-diphosphate + L-glutamine + H2O [RHEA:14905]
Step 2 of 2: phosphoribosylamine--glycine ligase (EC 6.3.4.13). Genes: purD (FLP23_03405, A0A5C1Y5T2)
  5-phospho-beta-D-ribosylamine + glycine + ATP = N(1)-(5-phospho-beta-D-ribosyl)glycinamide + ADP + phosphate + H(+) [RHEA:17453]

Sub-pathway: N(2)-formyl-N(1)-(5-phospho-D-ribosyl)glycinamide from N(1)-(5-phospho-D-ribosyl)glycinamide (10-formyl THF route)
Step 1 of 1: phosphoribosylglycinamide formyltransferase 1 (EC 2.1.2.2). Genes: purN (FLP23_04355, A0A5C1Y7Q6)
  N(1)-(5-phospho-beta-D-ribosyl)glycinamide + (6R)-10-formyltetrahydrofolate = N(2)-formyl-N(1)-(5-phospho-beta-D-ribosyl)glycinamide + (6S)-5,6,7,8-tetrahydrofolate + H(+) [RHEA:15053]

Sub-pathway: 5-amino-1-(5-phospho-D-ribosyl)imidazole from N(2)-formyl-N(1)-(5-phospho-D-ribosyl)glycinamide
Step 1 of 2: phosphoribosylformylglycinamidine synthase (EC 6.3.5.3). Genes: purL (FLP23_03305, A0A5C1Y6R5)
  N(2)-formyl-N(1)-(5-phospho-beta-D-ribosyl)glycinamide + L-glutamine + ATP + H2O = 2-formamido-N(1)-(5-O-phospho-beta-D-ribosyl)acetamidine + L-glutamate + ADP + phosphate + H(+) [RHEA:17129]
Step 1 of 2: phosphoribosylformylglycinamidine synthase (EC 6.3.5.3); glutaminase (EC 3.5.1.2). Genes: purQ (FLP23_03345, A0A5C1Y5S2)
  N(2)-formyl-N(1)-(5-phospho-beta-D-ribosyl)glycinamide + L-glutamine + ATP + H2O = 2-formamido-N(1)-(5-O-phospho-beta-D-ribosyl)acetamidine + L-glutamate + ADP + phosphate + H(+) [RHEA:17129]
  L-glutamine + H2O = L-glutamate + NH4(+) [RHEA:15889]
Step 2 of 2: phosphoribosylformylglycinamidine cyclo-ligase (EC 6.3.3.1). Genes: purM (FLP23_03430, A0A5C1Y614)
  2-formamido-N(1)-(5-O-phospho-beta-D-ribosyl)acetamidine + ATP = 5-amino-1-(5-phospho-beta-D-ribosyl)imidazole + ADP + phosphate + H(+) [RHEA:23032]

Sub-pathway: 5-amino-1-(5-phospho-D-ribosyl)imidazole-4-carboxylate from 5-amino-1-(5-phospho-D-ribosyl)imidazole (N5-CAIR route)
Step 1 of 2: 5-(carboxyamino)imidazole ribonucleotide synthase (EC 6.3.4.18). Genes: purK (FLP23_00525, A0A5C1YAX6)
  5-amino-1-(5-phospho-beta-D-ribosyl)imidazole + hydrogencarbonate + ATP = 5-carboxyamino-1-(5-phospho-D-ribosyl)imidazole + ADP + phosphate + 2 H(+) [RHEA:19317]
Step 2 of 2: 5-(carboxyamino)imidazole ribonucleotide mutase (EC 5.4.99.18). Genes: purE (FLP23_00520, A0A5C1YB69)
  5-carboxyamino-1-(5-phospho-D-ribosyl)imidazole + H(+) = 5-amino-1-(5-phospho-D-ribosyl)imidazole-4-carboxylate [RHEA:13193]

Sub-pathway: 5-amino-1-(5-phospho-D-ribosyl)imidazole-4-carboxamide from 5-amino-1-(5-phospho-D-ribosyl)imidazole-4-carboxylate
Step 1 of 2: phosphoribosylaminoimidazolesuccinocarboxamide synthase (EC 6.3.2.6). Genes: purC (FLP23_03400, A0A5C1Y7J1)
  5-amino-1-(5-phospho-D-ribosyl)imidazole-4-carboxylate + L-aspartate + ATP = (2S)-2-[5-amino-1-(5-phospho-beta-D-ribosyl)imidazole-4-carboxamido]succinate + ADP + phosphate + 2 H(+) [RHEA:22628]

Sub-pathway: formate from 10-formyl-5,6,7,8-tetrahydrofolate
Step 1 of 1: formyltetrahydrofolate deformylase (EC 3.5.1.10). Genes: purU (FLP23_04485, A0A5C1Y617)
  (6R)-10-formyltetrahydrofolate + H2O = (6S)-5,6,7,8-tetrahydrofolate + formate + H(+) [RHEA:19833]
